A KEGG organism pathway
Organism: Bifidobacterium dentium Bd1 (Prokaryotes > Bacteria > Actinomycetota > Bifidobacterium)
Genes are placed on KEGG's reference pathway by orthology. The organism may not use every step.

Reactions
Ammonia => L-Glutamine. ATP + L-Glutamate + Ammonia <=> ADP + Orthophosphate + L-Glutamine (R00253, EC 6.3.1.2). Catalysed by glutamine synthetase: glnA1 (BDP_1308), glnA2 (BDP_1564).
L-Glutamate <=> Ammonia. L-Glutamate + NADP+ + H2O <=> 2-Oxoglutarate + Ammonia + NADPH + H+ (R00248, EC 1.4.1.13, 1.4.1.4). Catalysed by glutamate dehydrogenase (NADP+): BDP_0008; glutamate synthase (NADPH) large chain: BDP_1078; glutamate synthase (NADPH) small chain: BDP_1079.
L-Glutamine => L-Glutamate. 2 L-Glutamate + NADP+ <=> L-Glutamine + 2-Oxoglutarate + NADPH + H+ (R00114, EC 1.4.1.13). Catalysed by glutamate synthase (NADPH) large chain: BDP_1078; glutamate synthase (NADPH) small chain: BDP_1079.
CO2 => HCO3-. HCO3- + H+ <=> CO2 + H2O (R10092, EC 4.2.1.1). Catalysed by carbonic anhydrase: BDP_0020.

This pathway is Nitrogen metabolism - Bifidobacterium dentium Bd1.
KEGG pathway bde00910
Class: Metabolism > Energy metabolism
